One subsystem of EMBL GEMs Saccharomonospora azurea NA 128, a genome-scale metabolic model of Saccharomonospora azurea NA 128: 10 reactions and 5 genes.
The model file names no subsystems; reactions are grouped by the subsystem or pathway that their identifiers have in BiGG, VMH, KEGG or MetaCyc, so a group may be only a fragment of its pathway.

1. FAO10
   ATP + 9 CoA + 7 FAD + 8 H2O + 8 NAD+ + Octadecenoate (n-C18:1) → 9 Acetyl-CoA + AMP + 7 FADH2 + 8 H+ + 8 NADH + Diphosphate  (cytosol)
   Genes: WP_005440330.1 and WP_005440350.1 and WP_005440570.1 and WP_005440572.1

2. FAO11
   ATP + 8 CoA + 6 FAD + 7 H2O + Hexadecenoate (n-C16:1) + 7 NAD+ → 8 Acetyl-CoA + AMP + 6 FADH2 + 7 H+ + 7 NADH + Diphosphate  (cytosol)
   Genes: WP_005440330.1 and WP_005440350.1 and WP_005440570.1 and WP_005440572.1

3. Fatty acid synthase  n C140, EC 2.3.1.85
   Dodecanoate (n-C12:0) + 3 H+ + Malonyl-CoA + 2 NADPH → CO2 + CoA + H2O + 2 NADP+ + Tetradecanoate (n-C14:0)  (cytosol)
   Genes: WP_005444253.1

4. Fatty acid oxidation (tetradecanoate)
   ATP + 7 CoA + 6 FAD + 6 H2O + 6 NAD+ + Tetradecanoate (n-C14:0) → 7 Acetyl-CoA + AMP + 6 FADH2 + 6 H+ + 6 NADH + Diphosphate  (cytosol)
   Genes: WP_005440330.1 and WP_005440350.1 and WP_005440570.1 and WP_005440572.1

5. PLCD
   H2O + Phosphatidyl 1D myo inositol → 1,2-Diacyl-sn-glycerol (dihexadecanoyl, n-C16:0) + H+ + 1D-myo-Inositol 1-phosphate  (cytosol)

6. PLIPA1E160, EC 3.1.1.32
   H2O + Phosphatidylethanolamine (dihexadecanoyl, n-C16:0) → 2-Acyl-sn-glycero-3-phosphoethanolamine (n-C16:0) + H+ + Hexadecanoate (n-C16:0)  (cytosol)

7. Fatty acid oxidation (n-C16:0)
   ATP + 8 CoA + 7 FAD + 7 H2O + Hexadecanoate (n-C16:0) + 7 NAD+ → 8 Acetyl-CoA + AMP + 7 FADH2 + 7 H+ + 7 NADH + Diphosphate  (cytosol)
   Genes: WP_005440330.1 and WP_005440350.1 and WP_005440570.1 and WP_005440572.1

8. PLIPA1E180, EC 3.1.1.32
   H2O + Phosphatidylethanolamine (dioctadecanoyl, n-C18:0) → 2-Acyl-sn-glycero-3-phosphoethanolamine (n-C18:0) + H+ + Octadecanoate (n-C18:0)  (cytosol)

9. Fatty acid oxidation (octadecanoate)
   ATP + 9 CoA + 8 FAD + 8 H2O + 8 NAD+ + Octadecanoate (n-C18:0) → 9 Acetyl-CoA + AMP + 8 FADH2 + 8 H+ + 8 NADH + Diphosphate  (cytosol)
   Genes: WP_005440330.1 and WP_005440350.1 and WP_005440570.1 and WP_005440572.1

10. FAS200
   3 H+ + Malonyl-CoA + 2 NADPH + Octadecanoate (n-C18:0) → CO2 + CoA + H2O + 2 NADP+ + Arachidic acid  (cytosol)

Genes: WP_005440330.1, WP_005440350.1, WP_005440570.1, WP_005440572.1, WP_005444253.1

Subsystem: Fatty Acid Metabolism